A KEGG organism pathway
Organism: Adhaeretor mobilis (Prokaryotes > Bacteria > Planctomycetota > Adhaeretor)
The steps and any description are KEGG's general ones. This genome's genes are matched to them by orthology.

[Genes]
  mutS (HG15A2_09830): DNA mismatch repair protein MutS [K03555]
  mutL (HG15A2_34370): DNA mismatch repair protein MutL [K03572]
  pcrA_2 (HG15A2_23160): ATP-dependent DNA helicase PcrA [K03657; EC 5.6.2.4]
  xseA (HG15A2_38450): Exodeoxyribonuclease 7 large subunit [K03601; EC 3.1.11.6]
  xseB (HG15A2_38440): Exodeoxyribonuclease 7 small subunit [K03602; EC 3.1.11.6]
  recJ (HG15A2_13890): Single-stranded-DNA-specific exonuclease RecJ [K07462; EC 3.1.-.-]
  ssb (HG15A2_12530): Single-stranded DNA-binding protein [K03111]
  dnaE (HG15A2_05650): DNA polymerase III subunit alpha [K02337; EC 2.7.7.7]
  dnaN (HG15A2_00020): DNA polymerase III subunit beta [K02338; EC 2.7.7.7]
  dnaX_1 (HG15A2_09900): DNA polymerase III subunit tau [K02343; EC 2.7.7.7]
  HG15A2_39160: DNA polymerase III subunit delta [K02340; EC 2.7.7.7]
  dnaX_2 (HG15A2_16260): DNA polymerase III subunit tau [K02341; EC 2.7.7.7]
  ligA (HG15A2_13500): DNA ligase [K01972; EC 6.5.1.2]

The pathway described above: Mismatch repair - Adhaeretor mobilis
KEGG pathway amob03430
Class: Genetic Information Processing > Replication and repair
